phytate degradation II in Fistulifera solaris
Subsystem of 16bestgem Fistulifera solaris, a genome-scale metabolic model of Fistulifera solaris. It holds 8 reactions and 2 genes.

1. 6-phytase
   phytate + H2O -> D-myo-inositol (1,2,3,4,5)-pentakisphosphate + phosphate  (cytosol)
   Genes: FisN_5Lh438 and FisN_5Hh438

2. RXN-7301
   D-myo-inositol (1,2,3,4,5)-pentakisphosphate + H2O -> D-myo-inositol (1,2,3,4) tetrakisphosphate + phosphate  (cytosol)
   Genes: FisN_5Lh438 and FisN_5Hh438

3. RXN-7302
   D-myo-inositol (1,2,3,4) tetrakisphosphate + H2O -> D-myo-inositol (1,2,3) trisphosphate + phosphate  (cytosol)
   Genes: FisN_5Lh438 and FisN_5Hh438

4. RXN-7250
   D-myo-inositol (1,2,3) trisphosphate + H2O -> D-myo-inositol (1,2) bisphosphate + phosphate  (cytosol)
   Genes: FisN_5Lh438 and FisN_5Hh438

5. RXN-7246
   D-myo-inositol (1,2) bisphosphate + H2O -> 1D-myo-inositol 2-monophosphate + phosphate  (cytosol)
   Genes: FisN_5Lh438 and FisN_5Hh438

6. RXN-7303
   D-myo-inositol (1,2,3,4) tetrakisphosphate + H2O -> D-myo-inositol (2,3,4) trisphosphate + phosphate  (cytosol)
   Genes: FisN_5Lh438 and FisN_5Hh438

7. RXN-7304
   D-myo-inositol (2,3,4) trisphosphate + H2O -> D-myo-inositol (2,4) bisphosphate + phosphate  (cytosol)
   Genes: FisN_5Lh438 and FisN_5Hh438

8. RXN-7305
   D-myo-inositol (2,4) bisphosphate + H2O -> 1D-myo-inositol 2-monophosphate + phosphate  (cytosol)
   Genes: FisN_5Lh438 and FisN_5Hh438